Riboflavin biosynthesis in Acinetobacter gandensis

Class: Cofactor biosynthesis. Proteins placed by automatic annotation (unreviewed entries).

Sub-pathway: 2-hydroxy-3-oxobutyl phosphate from D-ribulose 5-phosphate
Step 1 of 1: 3,4-dihydroxy-2-butanone-4-phosphate synthase (EC 4.1.99.12). Genes: ribB (A9J31_04620, A0A1A7R8Y9), ribB (A9J31_06825, A0A1A7R9X5)
  D-ribulose 5-phosphate = (2S)-2-hydroxy-3-oxobutyl phosphate + formate + H(+) [RHEA:18457]

Sub-pathway: 5-amino-6-(D-ribitylamino)uracil from GTP
Step 1 of 4: GTP cyclohydrolase II (EC 3.5.4.25). Genes: ribA (A9J31_01965, A0A1A7REH5)
  GTP + 4 H2O = 2,5-diamino-6-hydroxy-4-(5-phosphoribosylamino)-pyrimidine + formate + 2 phosphate + 3 H(+) [RHEA:23704]
Step 2 of 4: diaminohydroxyphosphoribosylaminopyrimidine deaminase (EC 3.5.4.26); 5-amino-6-(5-phosphoribosylamino)uracil reductase (EC 1.1.1.193). Genes: A9J31_02810 (A0A1A7RCQ9)
  2,5-diamino-6-hydroxy-4-(5-phosphoribosylamino)-pyrimidine + H2O + H(+) = 5-amino-6-(5-phospho-D-ribosylamino)uracil + NH4(+) [RHEA:21868]
  5-amino-6-(5-phospho-D-ribitylamino)uracil + NADP(+) = 5-amino-6-(5-phospho-D-ribosylamino)uracil + NADPH + H(+) [RHEA:17845]

Sub-pathway: riboflavin from 2-hydroxy-3-oxobutyl phosphate and 5-amino-6-(D-ribitylamino)uracil
Step 1 of 2: 6,7-dimethyl-8-ribityllumazine synthase (EC 2.5.1.78). Genes: ribH (A9J31_06830, A0A1A7R9W4)
  (2S)-2-hydroxy-3-oxobutyl phosphate + 5-amino-6-(D-ribitylamino)uracil = 6,7-dimethyl-8-(1-D-ribityl)lumazine + phosphate + 2 H2O + H(+) [RHEA:26152]
